Ergosterol biosynthesis in Geotrichum candidum

Class: Steroid metabolism. Proteins placed by automatic annotation (unreviewed entries).

Sub-pathway: ergosterol from zymosterol
Step 1 of 5: sterol 24-C-methyltransferase (EC 2.1.1.41). Genes: BN980_GECA22s00912g (A0A0J9XJ46)
  zymosterol + S-adenosyl-L-methionine = fecosterol + S-adenosyl-L-homocysteine + H(+) [RHEA:21128]

Not placed at a step:
Other members. Genes: BN980_GECA08s03750g (A0A0J9XB95)
